Tetrahydrofolylpolyglutamate biosynthesis in Malassezia vespertilionis

Class: Cofactor biosynthesis. Proteins placed by automatic annotation (unreviewed entries).

Member: tetrahydrofolate synthase (EC 6.3.2.17). Genes: MET7 (MVES_001679, A0A2N1JCY5)
  (6S)-5,6,7,8-tetrahydrofolyl-(gamma-L-Glu)(n) + L-glutamate + ATP = (6S)-5,6,7,8-tetrahydrofolyl-(gamma-L-Glu)(n+1) + ADP + phosphate + H(+) [RHEA:10580]
Other members. Genes: FOL3 (MVES_001286, A0A2N1JE95)
